Pathway: Arginine and proline metabolism - Methylobacterium organophilum
KEGG pathway mog00330
Organism: Methylobacterium organophilum (Prokaryotes > Bacteria > Alphaproteobacteria > Methylobacterium)
Projected from a reference pathway through KEGG orthologs, so not all of it need apply to this organism.
Class: Metabolism > Amino acid metabolism

[Proline biosynthesis, glutamate => proline (module M00015, complete in this genome)]
1) L-Glutamate => L-Glutamyl 5-phosphate. ATP + L-Glutamate <=> ADP + L-Glutamyl 5-phosphate (R00239, EC 2.7.2.11). Catalysed by glutamate 5-kinase: proB (MMB17_00580).
2) L-Glutamyl 5-phosphate => L-Glutamate 5-semialdehyde. L-Glutamate 5-semialdehyde + Orthophosphate + NADP+ <=> L-Glutamyl 5-phosphate + NADPH + H+ (R03313, EC 1.2.1.41). Catalysed by glutamate-5-semialdehyde dehydrogenase: MMB17_00575.
3) L-Glutamate 5-semialdehyde <=> (S)-1-Pyrroline-5-carboxylate. L-Glutamate 5-semialdehyde <=> (S)-1-Pyrroline-5-carboxylate + H2O (R03314). Non-enzymatic.
4) (S)-1-Pyrroline-5-carboxylate <=> L-Proline. L-Proline + NADP+ <=> (S)-1-Pyrroline-5-carboxylate + NADPH + H+ (R01251, EC 1.5.1.2). Catalysed by pyrroline-5-carboxylate reductase: proC (MMB17_10365).

[Polyamine biosynthesis, arginine => ornithine => putrescine (module M00134, complete in this genome)]
1) L-Arginine => L-Ornithine. L-Arginine + H2O <=> L-Ornithine + Urea (R00551, EC 3.5.3.1). Catalysed by arginase: rocF (MMB17_06660).
2) L-Ornithine => Putrescine. L-Ornithine <=> Putrescine + CO2 (R00670, EC 4.1.1.17). Catalysed by ornithine decarboxylase: MMB17_07135, MMB17_12855.

[Proline degradation, proline => glutamate (module M00970, complete in this genome)]
1) L-Proline => (S)-1-Pyrroline-5-carboxylate. L-Proline + Quinone <=> (S)-1-Pyrroline-5-carboxylate + Hydroquinone (R01253, EC 1.5.5.2). Catalysed by RHH-type transcriptional regulator, proline utilization regulon repressor / proline dehydrogenase / delta 1-pyrroline-5-carboxylate dehydrogenase: putA (MMB17_07950).
2) (S)-1-Pyrroline-5-carboxylate <=> L-Glutamate 5-semialdehyde. L-Glutamate 5-semialdehyde <=> (S)-1-Pyrroline-5-carboxylate + H2O (R03314). Non-enzymatic.
3) L-Glutamate 5-semialdehyde => L-Glutamate. L-Glutamate 5-semialdehyde + NADP+ + H2O <=> L-Glutamate + NADPH + H+ (R13148, EC 1.2.1.88). Catalysed by RHH-type transcriptional regulator, proline utilization regulon repressor / proline dehydrogenase / delta 1-pyrroline-5-carboxylate dehydrogenase: putA.

[Further reactions]
L-Arginine <=> Guanidinoacetate. L-Arginine + Glycine <=> L-Ornithine + Guanidinoacetate (R00565, EC 2.1.4.1). Catalysed by glycine amidinotransferase: MMB17_13625.
(S)-1-Pyrroline-5-carboxylate <=> L-Proline. L-Proline + NAD+ <=> (S)-1-Pyrroline-5-carboxylate + NADH + H+ (R01248, EC 1.5.1.2). Catalysed by pyrroline-5-carboxylate reductase: proC.
4-Guanidinobutanamide => 4-Guanidinobutanoate. 4-Guanidinobutanamide + H2O <=> 4-Guanidinobutanoate + Ammonia (R03180, EC 3.5.1.4). Catalysed by amidase: MMB17_02200, MMB17_17485.
4-Aminobutanoate => 4-Guanidinobutanoate. L-Arginine + 4-Aminobutanoate <=> L-Ornithine + 4-Guanidinobutanoate (R01989, EC 2.1.4.1). Catalysed by glycine amidinotransferase: MMB17_13625.
Putrescine => N-Acetylputrescine. Acetyl-CoA + Putrescine <=> CoA + N-Acetylputrescine (R01154, EC 2.3.1.57). Catalysed by diamine N-acetyltransferase: speG (MMB17_08005).
Creatinine <=> Creatine. Creatinine + H2O <=> Creatine (R01884, EC 3.5.2.10). Catalysed by creatinine amidohydrolase: MMB17_05010, MMB17_17470, MMB17_23035.
Creatinine => N-Methylhydantoin. Creatinine + H2O <=> N-Methylhydantoin + Ammonia (R02922, EC 3.5.4.21). Catalysed by cytosine/creatinine deaminase: MMB17_02180, MMB17_20675.
N-Methylhydantoin <=> N-Carbamoylsarcosine. ATP + N-Methylhydantoin + 2 H2O <=> ADP + Orthophosphate + N-Carbamoylsarcosine (R03187, EC 3.5.2.14). Catalysed by N-methylhydantoinase A: MMB17_16645, MMB17_16685, MMB17_21680; N-methylhydantoinase B: MMB17_16650, MMB17_16690, MMB17_21675.
L-Glutamate 5-semialdehyde => L-Glutamate. L-Glutamate 5-semialdehyde + NAD+ + H2O <=> L-Glutamate + NADH + H+ (R00245, EC 1.2.1.88). Catalysed by RHH-type transcriptional regulator, proline utilization regulon repressor / proline dehydrogenase / delta 1-pyrroline-5-carboxylate dehydrogenase: putA.
(S)-1-Pyrroline-5-carboxylate => L-Glutamate. (S)-1-Pyrroline-5-carboxylate + NAD+ + 2 H2O <=> L-Glutamate + NADH + H+ (R00707, EC 1.2.1.88). Catalysed by RHH-type transcriptional regulator, proline utilization regulon repressor / proline dehydrogenase / delta 1-pyrroline-5-carboxylate dehydrogenase: putA.
L-1-Pyrroline-3-hydroxy-5-carboxylate => Hydroxyproline. Hydroxyproline + NAD+ <=> L-1-Pyrroline-3-hydroxy-5-carboxylate + NADH + H+ (R03291, EC 1.5.1.2). Catalysed by pyrroline-5-carboxylate reductase: proC.
L-1-Pyrroline-3-hydroxy-5-carboxylate => Hydroxyproline. Hydroxyproline + NADP+ <=> L-1-Pyrroline-3-hydroxy-5-carboxylate + NADPH + H+ (R03293, EC 1.5.1.2). Catalysed by pyrroline-5-carboxylate reductase: proC.
L-4-Hydroxyglutamate semialdehyde => L-erythro-4-Hydroxyglutamate. L-erythro-4-Hydroxyglutamate + NADH + H+ <=> L-4-Hydroxyglutamate semialdehyde + NAD+ + H2O (R05051, EC 1.2.1.88). Catalysed by RHH-type transcriptional regulator, proline utilization regulon repressor / proline dehydrogenase / delta 1-pyrroline-5-carboxylate dehydrogenase: putA.
L-erythro-4-Hydroxyglutamate => (4R)-4-Hydroxy-2-oxoglutarate. L-erythro-4-Hydroxyglutamate + 2-Oxoglutarate <=> (4R)-4-Hydroxy-2-oxoglutarate + L-Glutamate (R05052, EC 2.6.1.1). Catalysed by aspartate aminotransferase: MMB17_07960.
L-erythro-4-Hydroxyglutamate => (4R)-4-Hydroxy-2-oxoglutarate. D-Aspartate + (4R)-4-Hydroxy-2-oxoglutarate <=> Oxaloacetate + L-erythro-4-Hydroxyglutamate (R05053, EC 2.6.1.21). Catalysed by D-alanine transaminase: MMB17_01045.
L-1-Pyrroline-3-hydroxy-5-carboxylate => L-erythro-4-Hydroxyglutamate. L-1-Pyrroline-3-hydroxy-5-carboxylate + NAD+ + 2 H2O <=> L-erythro-4-Hydroxyglutamate + NADH + H+ (R04444, EC 1.2.1.88). Catalysed by RHH-type transcriptional regulator, proline utilization regulon repressor / proline dehydrogenase / delta 1-pyrroline-5-carboxylate dehydrogenase: putA.
L-1-Pyrroline-3-hydroxy-5-carboxylate => L-erythro-4-Hydroxyglutamate. L-1-Pyrroline-3-hydroxy-5-carboxylate + NADP+ + 2 H2O <=> L-erythro-4-Hydroxyglutamate + NADPH + H+ (R04445, EC 1.2.1.88). Catalysed by RHH-type transcriptional regulator, proline utilization regulon repressor / proline dehydrogenase / delta 1-pyrroline-5-carboxylate dehydrogenase: putA.

[Modules complete in this genome]
Polyamine biosynthesis, arginine => ornithine => putrescine (M00134)
Proline biosynthesis, glutamate => proline (M00015)
Proline degradation, proline => glutamate (M00970)
